# Arachidonic acid metabolism - Sorex fumeus (smoky shrew)
KEGG pathway sfum00590
Organism: Sorex fumeus (smoky shrew) (Eukaryotes > Animals > Mammals > Eulipotyphla)
Projected from a reference pathway through KEGG orthologs, so not all of it need apply to this organism.
Class: Metabolism > Lipid metabolism

[Reactions]
* Phosphatidylcholine <=> Arachidonate. Phosphatidylcholine + H2O <=> 1-Acyl-sn-glycero-3-phosphocholine + Arachidonate (R01317, EC 3.1.1.4). Catalysed by secretory phospholipase A2: PLA2G12B (130022588), PLA2G3 (130025773), PLA2G12A (130026141), 130031019, 130031463, PLA2G2E (130031564), 130031565, PLA2G2F (130031567), 130031877, PLA2G5 (130031878), PLA2G2C (130032067), PLA2G2D (130032079), 130039170, 130039193, 130039195; cytosolic phospholipase A2: PLA2G4A (130015876), PLA2G4B (130041731), PLA2G4D (130041733), PLA2G4F (130041736), PLA2G4E (130041975); calcium-independent phospholipase A2: PLA2G6 (130044907); HRAS-like suppressor 3: 130039688, 130039812, 130039813, 130039814, 130039815.
* Arachidonate => Prostaglandin G2. Arachidonate + 2 Oxygen <=> Prostaglandin G2 (R01590, EC 1.14.99.1). Catalysed by prostaglandin-endoperoxide synthase 1: PTGS1 (130045745); prostaglandin-endoperoxide synthase 2: PTGS2 (130015880).
* Prostaglandin G2 => Prostaglandin H2. Prostaglandin H2 + Acceptor + H2O <=> Prostaglandin G2 + Reduced acceptor (R00073, EC 1.14.99.1). Catalysed by prostaglandin-endoperoxide synthase 1: PTGS1; prostaglandin-endoperoxide synthase 2: PTGS2.
* Prostaglandin F2alpha => 15-Keto-prostaglandin F2alpha. Prostaglandin F2alpha + NAD+ <=> 15-Keto-prostaglandin F2alpha + NADH + H+ (R02683, EC 1.1.1.141). Catalysed by 15-hydroxyprostaglandin dehydrogenase (NAD): HPGD (130023647).
* Prostaglandin H2 <=> Prostaglandin E2 (R02265, EC 5.3.99.3). Catalysed by microsomal prostaglandin-E synthase 2: PTGES2 (130017994); microsomal prostaglandin-E synthase 1: PTGES (130017472); cytosolic prostaglandin-E synthase: 130019225, PTGES3 (130029140), 130036747.
* Prostaglandin E2 => (5Z,13E)-11alpha-Hydroxy-9,15-dioxoprost-5,13-dienoate. Prostaglandin E2 + NAD+ <=> (5Z,13E)-11alpha-Hydroxy-9,15-dioxoprost-5,13-dienoate + NADH + H+ (R02580, EC 1.1.1.141). Catalysed by 15-hydroxyprostaglandin dehydrogenase (NAD): HPGD.
* (5Z,13E)-11alpha-Hydroxy-9,15-dioxoprost-5,13-dienoate => (5Z)-11alpha-Hydroxy-9,15-dioxoprostanoate. (5Z)-11alpha-Hydroxy-9,15-dioxoprostanoate + NAD+ <=> (5Z,13E)-11alpha-Hydroxy-9,15-dioxoprost-5,13-dienoate + NADH + H+ (R04556, EC 1.3.1.48). Catalysed by prostaglandin reductase 3: PTGR3 (130039650); prostaglandin reductase 1: PTGR1 (130026467); prostaglandin reductase 2: PTGR2 (130041449).
* (5Z,13E)-11alpha-Hydroxy-9,15-dioxoprost-5,13-dienoate => (5Z)-11alpha-Hydroxy-9,15-dioxoprostanoate. (5Z)-11alpha-Hydroxy-9,15-dioxoprostanoate + NADP+ <=> (5Z,13E)-11alpha-Hydroxy-9,15-dioxoprost-5,13-dienoate + NADPH + H+ (R04557, EC 1.3.1.48). Catalysed by prostaglandin reductase 3: PTGR3; prostaglandin reductase 1: PTGR1; prostaglandin reductase 2: PTGR2.
* Prostaglandin E2 => Prostaglandin F2alpha. Prostaglandin F2alpha + NADP+ <=> Prostaglandin E2 + NADPH + H+ (R02581, EC 1.1.1.184, 1.1.1.189). Catalysed by carbonyl reductase 1: 130028699, 130028786; carbonyl reductase 2: 130024681; carbonyl reductase 3: CBR3 (130028700).
* Prostaglandin H2 <=> Prostaglandin D2 (R02266, EC 5.3.99.2). Catalysed by prostaglandin-H2 D-isomerase: PTGDS (130040688); prostaglandin-H2 D-isomerase / glutathione transferase: HPGDS (130015891).
* Prostaglandin D2 => 11-epi-Prostaglandin F2alpha. 11-epi-Prostaglandin F2alpha + NADP+ <=> Prostaglandin D2 + H+ + NADPH (R02799, EC 1.1.1.188). Catalysed by aldo-keto reductase family 1 member C3: 130024001, 130024071, 130024072, 130024073, 130024074.
* Prostaglandin H2 <=> Prostaglandin I2 (R02267, EC 5.3.99.4). Catalysed by prostacyclin synthase: PTGIS (130017720).
* Prostaglandin H2 <=> Thromboxane A2 (R02268, EC 5.3.99.5). Catalysed by thromboxane-A synthase: TBXAS1 (130032413).
* Prostaglandin H2 => Prostaglandin F2alpha. Thioredoxin + Prostaglandin H2 <=> Thioredoxin disulfide + Prostaglandin F2alpha (R09506, EC 1.11.1.20). Catalysed by prostamide/prostaglandin F2alpha synthase: PRXL2B (130036578).
* Arachidonate => 15(S)-HPETE. Arachidonate + Oxygen <=> 15(S)-HPETE (R01593, EC 1.13.11.33). Catalysed by arachidonate 15-lipoxygenase: 130024404.
* 15(S)-HPETE => (15S)-15-Hydroxy-5,8,11-cis-13-trans-eicosatetraenoate. 2 Glutathione + 15(S)-HPETE <=> Glutathione disulfide + (15S)-15-Hydroxy-5,8,11-cis-13-trans-eicosatetraenoate + H2O (R07035, EC 1.11.1.12). Catalysed by phospholipid-hydroperoxide glutathione peroxidase: GPX4 (130022076).
* 15(S)-HPETE <=> 15H-11,12-EETA (R07042, EC 1.14.14.1). Catalysed by cytochrome P450 family 2 subfamily C: 130029575, 130029594, 130029752, 130029816, 130029854, 130029919, 130038635; cytochrome P450 family 2 subfamily J: 130030991, 130031062, 130031063.
* 15H-11,12-EETA => 11,12,15-THETA. 15H-11,12-EETA + H2O <=> 11,12,15-THETA (R07044, EC 1.14.14.1). Catalysed by cytochrome P450 family 2 subfamily J: 130030991, 130031062, 130031063.
* 15(S)-HPETE <=> 11H-14,15-EETA (R07043, EC 1.14.14.1). Catalysed by cytochrome P450 family 2 subfamily C: 130029575, 130029594, 130029752, 130029816, 130029854, 130029919, 130038635; cytochrome P450 family 2 subfamily J: 130030991, 130031062, 130031063.
* 11H-14,15-EETA => 11,14,15-THETA. 11H-14,15-EETA + H2O <=> 11,14,15-THETA (R07045, EC 1.14.14.1). Catalysed by cytochrome P450 family 2 subfamily J: 130030991, 130031062, 130031063.
* Arachidonate => 5(S)-HPETE. Arachidonate + Oxygen <=> 5(S)-HPETE (R01595, EC 1.13.11.34). Catalysed by arachidonate 5-lipoxygenase: ALOX5 (130038648).
* 5(S)-HPETE => Leukotriene A4. 5(S)-HPETE <=> Leukotriene A4 + H2O (R03058, EC 1.13.11.34). Catalysed by arachidonate 5-lipoxygenase: ALOX5.
* Leukotriene A4 => Leukotriene B4. Leukotriene A4 + H2O <=> Leukotriene B4 (R03057, EC 3.3.2.6). Catalysed by leukotriene-A4 hydrolase: LTA4H (130024854).
* Leukotriene B4 => 12-Keto-leukotriene B4. Leukotriene B4 + NAD+ <=> 12-Keto-leukotriene B4 + H+ + NADH (R03863, EC 1.3.1.48). Catalysed by prostaglandin reductase 3: PTGR3; prostaglandin reductase 1: PTGR1; prostaglandin reductase 2: PTGR2.
* Leukotriene B4 => 12-Keto-leukotriene B4. Leukotriene B4 + NADP+ <=> 12-Keto-leukotriene B4 + H+ + NADPH (R03864, EC 1.3.1.48). Catalysed by prostaglandin reductase 3: PTGR3; prostaglandin reductase 1: PTGR1; prostaglandin reductase 2: PTGR2.
* Leukotriene A4 => Leukotriene C4. Leukotriene A4 + Glutathione <=> Leukotriene C4 (R03059, EC 4.4.1.20). Catalysed by leukotriene-C4 synthase: LTC4S (130024582).
* Leukotriene C4 => Leukotriene D4. Leukotriene C4 + H2O <=> Leukotriene D4 + L-Glutamate (R09875, EC 3.4.19.14). Catalysed by gamma-glutamyltranspeptidase / glutathione hydrolase / leukotriene-C4 hydrolase: GGT5 (130029707), GGT1 (130029713).
* 5(S)-HPETE => 5(S)-HETE. 2 Glutathione + 5(S)-HPETE <=> Glutathione disulfide + 5(S)-HETE + H2O (R07034, EC 1.11.1.12). Catalysed by phospholipid-hydroperoxide glutathione peroxidase: GPX4.
* Arachidonate => 12(S)-HPETE. Arachidonate + Oxygen <=> 12(S)-HPETE (R01596, EC 1.13.11.31). Catalysed by arachidonate 12-lipoxygenase: ALOX12 (130024396), 130024405.
* 12(S)-HPETE <=> Hepoxilin A3 (R07039, EC 5.4.4.7). Catalysed by hydroperoxy icosatetraenoate dehydratase/isomerase: ALOXE3 (130024307).
* 12(S)-HPETE <=> Hepoxilin B3 (R07040, EC 5.4.4.7). Catalysed by hydroperoxy icosatetraenoate dehydratase/isomerase: ALOXE3.
* 12(S)-HPETE => 12(S)-HETE. 2 Glutathione + 12(S)-HPETE <=> Glutathione disulfide + 12(S)-HETE + H2O (R13043, EC 1.11.1.12). Catalysed by phospholipid-hydroperoxide glutathione peroxidase: GPX4.
* 12(S)-HPETE => 12-OxoETE. 12(S)-HPETE <=> 12-OxoETE + H2O (R13045, EC 4.2.1.152). Catalysed by hydroperoxy icosatetraenoate dehydratase/isomerase: ALOXE3.
* Arachidonate => 12(R)-HPETE. Arachidonate + Oxygen <=> 12(R)-HPETE (R07038, EC 1.13.11.-). Catalysed by arachidonate 12-lipoxygenase (R-type): ALOX12B (130024313).
* 12(R)-HPETE => 12-OxoETE. 12(R)-HPETE <=> 12-OxoETE + H2O (R13044, EC 4.2.1.152). Catalysed by hydroperoxy icosatetraenoate dehydratase/isomerase: ALOXE3.
* Arachidonate => 20-HETE. Arachidonate + [Reduced NADPH---hemoprotein reductase] + Oxygen <=> 20-HETE + [Oxidized NADPH---hemoprotein reductase] + H2O (R07041, EC 1.14.14.80). Catalysed by long-chain fatty acid omega-monooxygenase: 130023659; long-chain fatty acid omega-monooxygenase: 130031028, 130031094, 130031122, 130031123.
* Arachidonate => 19(S)-HETE. Arachidonate + [Reduced NADPH---hemoprotein reductase] + Oxygen <=> 19(S)-HETE + [Oxidized NADPH---hemoprotein reductase] + H2O (R07046, EC 1.14.14.1, 1.14.14.80, 1.14.14.-). Catalysed by cytochrome P450 family 2 subfamily E1: 130015976; cytochrome P450 family 2 subfamily J: 130030991, 130031062, 130031063; long-chain fatty acid omega-monooxygenase: 130023659; long-chain fatty acid omega-monooxygenase: 130031028, 130031094, 130031122, 130031123.
* Arachidonate => 14,15-EET. Arachidonate + Oxygen + NADPH + H+ <=> 14,15-EET + NADP+ + H2O (R07048, EC 1.14.14.1, 1.14.14.-). Catalysed by cytochrome P450 family 2 subfamily B: 130043374, 130043376, 130043620, 130043771, 130044119; cytochrome P450 family 2 subfamily C: 130029575, 130029594, 130029752, 130029816, 130029854, 130029919, 130038635; cytochrome P450 family 2 subfamily J: 130030991, 130031062, 130031063; cytochrome P450 family 2 subfamily C9: 130029818.
* 14,15-EET => 14,15-DHET. 14,15-EET + H2O <=> 14,15-DHET (R07108, EC 3.3.2.10). Catalysed by soluble epoxide hydrolase / lipid-phosphate phosphatase: EPHX2 (130023587).
* Arachidonate => 11,12-EET. Arachidonate + Oxygen + NADPH + H+ <=> 11,12-EET + NADP+ + H2O (R07050, EC 1.14.14.1, 1.14.14.-). Catalysed by cytochrome P450 family 2 subfamily B: 130043374, 130043376, 130043620, 130043771, 130044119; cytochrome P450 family 2 subfamily C: 130029575, 130029594, 130029752, 130029816, 130029854, 130029919, 130038635; cytochrome P450 family 2 subfamily J: 130030991, 130031062, 130031063; long-chain fatty acid omega-monooxygenase: 130031028, 130031094, 130031122, 130031123; cytochrome P450 family 2 subfamily C9: 130029818.
* 11,12-EET => 11,12-DHET. 11,12-EET + H2O <=> 11,12-DHET (R07109, EC 3.3.2.10). Catalysed by soluble epoxide hydrolase / lipid-phosphate phosphatase: EPHX2.
* Arachidonate => 8,9-EET. Arachidonate + Oxygen + NADPH + H+ <=> 8,9-EET + NADP+ + H2O (R07051, EC 1.14.14.1, 1.14.14.-). Catalysed by cytochrome P450 family 2 subfamily B: 130043374, 130043376, 130043620, 130043771, 130044119; cytochrome P450 family 2 subfamily C: 130029575, 130029594, 130029752, 130029816, 130029854, 130029919, 130038635; cytochrome P450 family 2 subfamily J: 130030991, 130031062, 130031063; cytochrome P450 family 2 subfamily C9: 130029818.
* 8,9-EET => 8,9-DHET. 8,9-EET + H2O <=> 8,9-DHET (R07110, EC 3.3.2.10). Catalysed by soluble epoxide hydrolase / lipid-phosphate phosphatase: EPHX2.
* Arachidonate => 5,6-EET. Arachidonate + Oxygen + NADPH + H+ <=> 5,6-EET + NADP+ + H2O (R07052, EC 1.14.14.1). Catalysed by cytochrome P450 family 2 subfamily B: 130043374, 130043376, 130043620, 130043771, 130044119; cytochrome P450 family 2 subfamily C: 130029575, 130029594, 130029752, 130029816, 130029854, 130029919, 130038635; cytochrome P450 family 2 subfamily J: 130030991, 130031062, 130031063.
* 5,6-EET => 5,6-DHET. 5,6-EET + H2O <=> 5,6-DHET (R07111, EC 3.3.2.10). Catalysed by soluble epoxide hydrolase / lipid-phosphate phosphatase: EPHX2.
* Arachidonate => 16(R)-HETE. Arachidonate + Oxygen + NADPH + H+ <=> 16(R)-HETE + NADP+ + H2O (R07054, EC 1.14.14.1). Catalysed by cytochrome P450 family 2 subfamily C: 130029575, 130029594, 130029752, 130029816, 130029854, 130029919, 130038635.
